Alanine, aspartate and glutamate metabolism - Streptococcus thermophilus MN-ZLW-002
KEGG pathway stw00250
Organism: Streptococcus thermophilus MN-ZLW-002 (Prokaryotes > Bacteria > Bacilli > Streptococcus)
The steps and any description are KEGG's general ones. This genome's genes are matched to them by orthology.
Class: Metabolism > Amino acid metabolism

[Reactions]
- L-Glutamate <=> Ammonia + 2-Oxoglutarate. L-Glutamate + NADP+ + H2O <=> 2-Oxoglutarate + Ammonia + NADPH + H+ (R00248, EC 1.4.1.4). Catalysed by glutamate dehydrogenase (NADP+): Y1U_C0412.
- L-Glutamate => L-Glutamine. ATP + L-Glutamate + Ammonia <=> ADP + Orthophosphate + L-Glutamine (R00253, EC 6.3.1.2). Catalysed by glutamine synthetase: Y1U_C1664.
- L-Glutamine => Ammonia + L-Glutamate. L-Glutamine + H2O <=> L-Glutamate + Ammonia (R00256, EC 6.3.5.5). Catalysed by carbamoyl-phosphate synthase large subunit: Y1U_C0504; carbamoyl-phosphate synthase small subunit: Y1U_C0503.
- L-Glutamine => Carbamoyl phosphate. 2 ATP + L-Glutamine + HCO3- + H2O <=> 2 ADP + Orthophosphate + L-Glutamate + Carbamoyl phosphate (R00575, EC 6.3.5.5). Catalysed by carbamoyl-phosphate synthase large subunit: Y1U_C0504; carbamoyl-phosphate synthase small subunit: Y1U_C0503.
- 2-Oxoglutaramate => 2-Oxoglutarate. 2-Oxoglutaramate + H2O <=> 2-Oxoglutarate + Ammonia (R00269, EC 3.5.1.3). Catalysed by omega-amidase: Y1U_C0444.
- L-Glutamine => D-Glucosamine 6-phosphate. L-Glutamine + D-Fructose 6-phosphate <=> L-Glutamate + D-Glucosamine 6-phosphate (R00768, EC 2.6.1.16). Catalysed by glutamine---fructose-6-phosphate transaminase (isomerizing): Y1U_C0998.
- L-Glutamine => 5-Phosphoribosylamine. 5-Phosphoribosylamine + Diphosphate + L-Glutamate <=> L-Glutamine + 5-Phospho-alpha-D-ribose 1-diphosphate + H2O (R01072, EC 2.4.2.14). Catalysed by amidophosphoribosyltransferase: Y1U_C0032.
- L-Alanine <=> Pyruvate. L-Alanine + 2-Oxoglutarate <=> Pyruvate + L-Glutamate (R00258, EC 2.6.1.2). Catalysed by alanine-synthesizing transaminase: Y1U_C1530.
- 2-Oxosuccinamate => Oxaloacetate. 2-Oxosuccinamate + H2O <=> Oxaloacetate + Ammonia (R00348, EC 3.5.1.3). Catalysed by omega-amidase: Y1U_C0444.
- L-Aspartate => L-Asparagine. ATP + L-Aspartate + Ammonia <=> AMP + Diphosphate + L-Asparagine (R00483, EC 6.3.1.1). Catalysed by aspartate--ammonia ligase: Y1U_C0362.
- L-Asparagine => L-Aspartate. L-Asparagine + H2O <=> L-Aspartate + Ammonia (R00485, EC 3.5.1.1). Catalysed by L-asparaginase: Y1U_C1613.
- L-Asparagine => 2-Oxosuccinamate. L-Asparagine + 2-Oxo acid <=> 2-Oxosuccinamate + L-Amino acid (R01346, EC 2.6.1.14). Catalysed by asparagine---oxo-acid transaminase: Y1U_C1038.
- L-Aspartate => N6-(1,2-Dicarboxyethyl)-AMP. GTP + IMP + L-Aspartate <=> GDP + Orthophosphate + N6-(1,2-Dicarboxyethyl)-AMP (R01135, EC 6.3.4.4). Catalysed by adenylosuccinate synthase: Y1U_C1835.
- N6-(1,2-Dicarboxyethyl)-AMP => Fumarate. N6-(1,2-Dicarboxyethyl)-AMP <=> Fumarate + AMP (R01083, EC 4.3.2.2). Catalysed by adenylosuccinate lyase: Y1U_C0045.
- L-Aspartate => N-Carbamoyl-L-aspartate. Carbamoyl phosphate + L-Aspartate <=> Orthophosphate + N-Carbamoyl-L-aspartate (R01397, EC 2.1.3.2). Catalysed by aspartate carbamoyltransferase catalytic subunit: Y1U_C0502.
- L-Aspartate => N-(L-Arginino)succinate. ATP + L-Citrulline + L-Aspartate <=> AMP + Diphosphate + N-(L-Arginino)succinate (R01954, EC 6.3.4.5). Catalysed by argininosuccinate synthase: Y1U_C1702.
- N-(L-Arginino)succinate => Fumarate. N-(L-Arginino)succinate <=> Fumarate + L-Arginine (R01086, EC 4.3.2.1). Catalysed by argininosuccinate lyase: Y1U_C1701.
